Pathway: Acarbose and validamycin biosynthesis - Prevotella multiformis
KEGG pathway pmuf00525
Organism: Prevotella multiformis (Prokaryotes > Bacteria > Bacteroidota > Prevotella)
Projected from a reference pathway through KEGG orthologs, so not all of it need apply to this organism.
Only part of this genome's gene assignments is listed here.
Class: Metabolism > Biosynthesis of other secondary metabolites

## Reactions
* D-Glucose 1-phosphate => dTDP-glucose. dTTP + D-Glucose 1-phosphate <=> Diphosphate + dTDP-glucose (R02328, EC 2.7.7.24). Catalysed by glucose-1-phosphate thymidylyltransferase: rfbA (J4864_02205).
* dTDP-glucose => dTDP-4-oxo-6-deoxy-D-glucose. dTDP-glucose <=> dTDP-4-oxo-6-deoxy-D-glucose + H2O (R06513, EC 4.2.1.46). Catalysed by dTDP-glucose 4,6-dehydratase: rfbB (J4864_07415).
